S-adenosyl-L-methionine biosynthesis in Sphingobium vermicomposti

Class: Amino-acid biosynthesis. Proteins placed by automatic annotation (unreviewed entries).

Sub-pathway: S-adenosyl-L-methionine from L-methionine
Step 1 of 1: methionine adenosyltransferase (EC 2.5.1.6). Genes: metK (FHS54_002133, A0A846MAJ3)
  L-methionine + ATP + H2O = S-adenosyl-L-methionine + phosphate + diphosphate [RHEA:21080]
